Biotin biosynthesis in Pedobacter caeni

Class: Cofactor biosynthesis. Proteins placed by automatic annotation (unreviewed entries).

Sub-pathway: 7,8-diaminononanoate from 8-amino-7-oxononanoate (SAM route)
Step 1 of 1: adenosylmethionine--8-amino-7-oxononanoate transaminase (EC 2.6.1.62). Genes: bioA (SAMN04488522_105134, A0A1M5J169)
  (8S)-8-amino-7-oxononanoate + S-adenosyl-L-methionine = S-adenosyl-4-methylsulfanyl-2-oxobutanoate + (7R,8S)-7,8-diammoniononanoate [RHEA:16861]

Sub-pathway: biotin from 7,8-diaminononanoate
Step 1 of 2: dethiobiotin synthase (EC 6.3.3.3). Genes: bioD (SAMN04488522_1011447, A0A1M4X0Q1)
  (7R,8S)-7,8-diammoniononanoate + CO2 + ATP = (4R,5S)-dethiobiotin + ADP + phosphate + 3 H(+) [RHEA:15805]
  (7R,8S)-8-amino-7-(carboxyamino)nonanoate + ATP = (4R,5S)-dethiobiotin + ADP + phosphate + H(+) [RHEA:63684]
Step 2 of 2: biotin synthase (EC 2.8.1.6). Genes: bioB (SAMN04488522_101718, A0A1M4UYH8)
  (4R,5S)-dethiobiotin + (sulfur carrier)-SH + 2 reduced [2Fe-2S]-[ferredoxin] + 2 S-adenosyl-L-methionine = (sulfur carrier)-H + biotin + 2 5'-deoxyadenosine + 2 L-methionine + 2 oxidized [2Fe-2S]-[ferredoxin] [RHEA:22060]
